Propanoate metabolism in Yersinia intermedia
Subsystem of 631.40 (emmamglass/ProbioticsAndWomensHealth), a genome-scale metabolic model of Yersinia intermedia. It holds 15 reactions and 27 genes.
The model file names no subsystems; reactions are grouped by the subsystem or pathway that their identifiers have in BiGG, VMH, KEGG or MetaCyc, so a group may be only a fragment of its pathway.
Gene identifiers with a prefix, such as tag:Tagg_0726, appear to be sequence matches in KEGG and can belong to other species.

- Propionate + ATP + CoA ⇌ ADP + Phosphate + Propionyl-CoA in the cytosol. Propanoate:CoA ligase (ADP-forming) (EC 6.2.1.13), encoded by tag:Tagg_0726.
- Propionyl-CoA + Phosphate ⇌ Propionyl phosphate + CoA in the cytosol. PTAALT-RXN (EC 2.3.1.-, 2.3.1.222, 2.3.1.8), encoded by rtg:NCTC13098_06494 or yin:CH53_3360 or yin:CH53_392.
- ATP + Propionate ⇌ ADP + Propionyl phosphate in the cytosol. ATP:propanoate phosphotransferase (EC 2.7.2.1, 2.7.2.15), encoded by yin:CH53_391 or yin:CH53_1391 or yin:CH53_3350.
- 2-Oxobutyrate + CoA ⇌ Formate + Propionyl-CoA in the cytosol. 2-Oxobutanoate formate lyase (EC 2.3.1.-, 2.3.1.54), encoded by bhud:A6A11_07110 or yin:CH53_1043 or yin:CH53_1390 or yin:CH53_161.
- CoA + Propionyladenylate ⇌ AMP + H+ + Propionyl-CoA in the cytosol. Propionyladenylate:Coa Propionyltransferase (EC 6.2.1.1, 6.2.1.17), encoded by yin:CH53_1439 or lok:Loa_02491.
- D-methylmalonyl-CoA + H+ → CO2 + Propionyl-CoA in the cytosol. (S)-Methylmalonyl-Coa Carboxy-Lyase (Propanoyl-Coa-Forming) (EC 4.1.1.41, 4.1.1.94, 7.2.4.3), encoded by yin:CH53_4254.
- ATP + Propionate → Propionyladenylate + PPi in the cytosol. ATP:propanoate adenyltransferase (EC 6.2.1.1, 6.2.1.17), encoded by yin:CH53_1439 or lok:Loa_02491.
- Glycerone-phosphate → Phosphate + 2-Oxopropanal in the cytosol. Glycerone-Phosphate Phosphate-Lyase (Methylglyoxal-Forming) (EC 4.2.3.3), encoded by yin:CH53_109.
- NADPH + H+ + 2-Oxopropanal ⇌ Acetol + NADP in the cytosol. R02528 (EC 1.1.1.-), encoded by yin:CH53_2368.
- (2S)-propane-1,2-diol → H2O + Propanal in the cytosol. Propane-1,2-Diol Hydro-Lyase (EC 4.2.1.28), encoded by yin:CH53_3366 or yin:CH53_3367 or yin:CH53_3365 or cpor:BED41_09005.
- Propanal + NADH + H+ ⇌ Optal + NAD in the cytosol. Propane-1,3-diol:NAD+ 1-oxidoreductase (EC 1.1.1.1, 1.1.1.202), encoded by yin:CH53_3355 or yel:LC20_02023.
- Acetate + Acetoacetyl-CoA ⇌ Acetyl-CoA + Acetoacetate in the cytosol. Acetoacetyl-CoA:acetate CoA-transferase (EC 2.8.3.-, 2.8.3.8), encoded by yin:CH53_2127 or yin:CH53_2126.
- cis-2-Methylaconitate + H2O ⇌ Methylisocitrate in the cytosol. 2-Methylisocitrate Dehydratase (EC 4.2.1.99), encoded by yin:CH53_990.
- Methylisocitrate ⇌ Pyruvate + Succinate in the cytosol. (2S,3R)-3-Hydroxybutane-1,2,3-tricarboxylate pyruvate-lyase (EC 4.1.3.30), encoded by asul:DFR86_01340.
- 1,2-Propanediol + NAD ⇌ NADH + H+ + L-Lactaldehyde in the cytosol. Propane-1,2-diol:NAD+ oxidoreductase (EC 1.1.1.77), encoded by yin:CH53_840.